Organism: Fragaria vesca
Source: MapMan bin assignment (PLAZA 5.0)

Genes assigned to this bin (1):
- FvH4_6g17830

MapMan bin: Lipid metabolism > phytosterol biosynthesis > plant sterol pathway > sterol delta14 reductase
Identifier: 5.5.1.3
Parent bin: Lipid metabolism > phytosterol biosynthesis > plant sterol pathway
